Organism: Eubucco bourcierii. Proteins placed by automatic annotation (unreviewed entries).

Member: diacylglycerol kinase (ATP) (EC 2.7.1.107). Genes: Dgkd_0 (EUBBOU_R12153, A0A7K8XTT8), Dgkd_1 (EUBBOU_R00118, A0A7K8Y0J5)
  a 1,2-diacyl-sn-glycerol + ATP = a 1,2-diacyl-sn-glycero-3-phosphate + ADP + H(+) [RHEA:10272]
  1,2-di-(9Z-octadecenoyl)-sn-glycerol + ATP = 1,2-di-(9Z-octadecenoyl)-sn-glycero-3-phosphate + ADP + H(+) [RHEA:40327]
Member: diacylglycerol kinase (ATP) (EC 2.7.1.107). Genes: Dgki (EUBBOU_R07283, A0A7K8X1W6)
  a 1,2-diacyl-sn-glycerol + ATP = a 1,2-diacyl-sn-glycero-3-phosphate + ADP + H(+) [RHEA:10272]
  1,2-di-(9Z-octadecenoyl)-sn-glycerol + ATP = 1,2-di-(9Z-octadecenoyl)-sn-glycero-3-phosphate + ADP + H(+) [RHEA:40327]
  1-octadecanoyl-2-(5Z,8Z,11Z,14Z-eicosatetraenoyl)-sn-glycerol + ATP = 1-octadecanoyl-2-(5Z,8Z,11Z,14Z-eicosatetraenoyl)-sn-glycero-3-phosphate + ADP + H(+) [RHEA:40323]
Member: diacylglycerol kinase (ATP) (EC 2.7.1.107); alkylglycerol kinase (EC 2.7.1.93). Genes: Dgkq (EUBBOU_R04455, A0A7K8Y224)
  a 1,2-diacyl-sn-glycerol + ATP = a 1,2-diacyl-sn-glycero-3-phosphate + ADP + H(+) [RHEA:10272]
  1,2-di-(9Z-octadecenoyl)-sn-glycerol + ATP = 1,2-di-(9Z-octadecenoyl)-sn-glycero-3-phosphate + ADP + H(+) [RHEA:40327]
  1-octadecanoyl-2-(5Z,8Z,11Z,14Z-eicosatetraenoyl)-sn-glycerol + ATP = 1-octadecanoyl-2-(5Z,8Z,11Z,14Z-eicosatetraenoyl)-sn-glycero-3-phosphate + ADP + H(+) [RHEA:40323]
  a 1-O-alkyl-sn-glycerol + ATP = a 1-O-alkyl-sn-glycero-3-phosphate + ADP + H(+) [RHEA:16937]
  1-O-hexadecyl-2-acetyl-sn-glycerol + ATP = 1-O-hexadecyl-2-acetyl-sn-glycero-3-phosphate + ADP + H(+) [RHEA:41676]
  1-O-alkyl-2-acyl-sn-glycerol + ATP = 1-O-alkyl-2-acyl-sn-glycero-3-phosphate + ADP + H(+) [RHEA:44072]
  1-O-hexadecyl-sn-glycerol + ATP = 1-O-hexadecyl-sn-glycero-3-phosphate + ADP + H(+) [RHEA:41672]
Member: diacylglycerol kinase (ATP) (EC 2.7.1.107). Genes: Dgkb_1 (EUBBOU_R11748, A0A7K8Y4D7)
  a 1,2-diacyl-sn-glycerol + ATP = a 1,2-diacyl-sn-glycero-3-phosphate + ADP + H(+) [RHEA:10272]
  1,2-di-(9Z-octadecenoyl)-sn-glycerol + ATP = 1,2-di-(9Z-octadecenoyl)-sn-glycero-3-phosphate + ADP + H(+) [RHEA:40327]
  1-octadecanoyl-2-(5Z,8Z,11Z,14Z-eicosatetraenoyl)-sn-glycerol + ATP = 1-octadecanoyl-2-(5Z,8Z,11Z,14Z-eicosatetraenoyl)-sn-glycero-3-phosphate + ADP + H(+) [RHEA:40323]
  1,2-didecanoyl-sn-glycerol + ATP = 1,2-didecanoyl-sn-glycero-3-phosphate + ADP + H(+) [RHEA:43428]
Member: diacylglycerol kinase (ATP) (EC 2.7.1.107); alkylglycerol kinase (EC 2.7.1.93). Genes: Dgkz (EUBBOU_R00924, A0A7K8XN99)
  a 1,2-diacyl-sn-glycerol + ATP = a 1,2-diacyl-sn-glycero-3-phosphate + ADP + H(+) [RHEA:10272]
  1,2-di-(9Z-octadecenoyl)-sn-glycerol + ATP = 1,2-di-(9Z-octadecenoyl)-sn-glycero-3-phosphate + ADP + H(+) [RHEA:40327]
  1-octadecanoyl-2-(5Z,8Z,11Z,14Z-eicosatetraenoyl)-sn-glycerol + ATP = 1-octadecanoyl-2-(5Z,8Z,11Z,14Z-eicosatetraenoyl)-sn-glycero-3-phosphate + ADP + H(+) [RHEA:40323]
  1,2-didecanoyl-sn-glycerol + ATP = 1,2-didecanoyl-sn-glycero-3-phosphate + ADP + H(+) [RHEA:43428]
  1-O-hexadecyl-2-acetyl-sn-glycerol + ATP = 1-O-hexadecyl-2-acetyl-sn-glycero-3-phosphate + ADP + H(+) [RHEA:41676]
  1-O-hexadecyl-sn-glycerol + ATP = 1-O-hexadecyl-sn-glycero-3-phosphate + ADP + H(+) [RHEA:41672]
  a 1-O-alkyl-sn-glycerol + ATP = a 1-O-alkyl-sn-glycero-3-phosphate + ADP + H(+) [RHEA:16937]
  1-O-alkyl-2-acyl-sn-glycerol + ATP = 1-O-alkyl-2-acyl-sn-glycero-3-phosphate + ADP + H(+) [RHEA:44072]
  1-O-hexadecyl-2-(9Z-octadecenoyl)-sn-glycerol + ATP = 1-O-hexadecyl-2-(9Z-octadecenoyl)-sn-glycero-3-phosphate + ADP + H(+) [RHEA:40407]
  1-O-hexadecyl-2-(5Z,8Z,11Z,14Z-eicosatetraenoyl)-sn-glycerol + ATP = 1-O-hexadecyl-2-(5Z,8Z,11Z,14Z-eicosatetraenoyl)-sn-glycero-3-phosphate + ADP + H(+) [RHEA:40403]
  1-hexadecanoyl-2-(9Z-octadecenoyl)-sn-glycerol + ATP = 1-hexadecanoyl-2-(9Z-octadecenoyl)-sn-glycero-3-phosphate + ADP + H(+) [RHEA:43416]
  1-eicosanoyl-2-(5Z,8Z,11Z,14Z)-eicosatetraenoyl-sn-glycerol + ATP = 1-eicosanoyl-2-(5Z,8Z,11Z,14Z)-eicosatetraenoyl-sn-glycero-3-phosphate + ADP + H(+) [RHEA:40331]
  1,2-di-(5Z,8Z,11Z,14Z)-eicosatetraenoyl-sn-glycerol + ATP = 1,2-di-(5Z,8Z,11Z,14Z)-eicosatetraenoyl-sn-glycero-3-phosphate + ADP + H(+) [RHEA:40351]
  1-hexadecanoyl-2-(5Z,8Z,11Z,14Z-eicosatetraenoyl)-sn-glycerol + ATP = 1-hexadecanoyl-2-(5Z,8Z,11Z,14Z-eicosatetraenoyl)-sn-glycero-3-phosphate + ADP + H(+) [RHEA:40335]
  1,2-ditetradecanoyl-sn-glycerol + ATP = 1,2-ditetradecanoyl-sn-glycero-3-phosphate + ADP + H(+) [RHEA:43444]
  1-octadecanoyl-2-(4Z,7Z,10Z,13Z,16Z,19Z-docosahexaenoyl)-sn-glycerol + ATP = 1-octadecanoyl-2-(4Z,7Z,10Z,13Z,16Z,19Z-docosahexaenoyl)-sn-glycero-3-phosphate + ADP + H(+) [RHEA:40359]
  1-octadecanoyl-2-(9Z-octadecenoyl)-sn-glycerol + ATP = 1-octadecanoyl-2-(9Z-octadecenoyl)-sn-glycero-3-phosphate + ADP + H(+) [RHEA:43424]
  1-(9Z-octadecenoyl)-2-hexadecanoyl-sn-glycerol + ATP = 1-(9Z)-octadecenoyl-2-hexadecanoyl-sn-glycero-3-phosphate + ADP + H(+) [RHEA:43420]
Member: diacylglycerol kinase (ATP) (EC 2.7.1.107). Genes: Dgke (EUBBOU_R09187, A0A7K8XGA4)
  a 1,2-diacyl-sn-glycerol + ATP = a 1,2-diacyl-sn-glycero-3-phosphate + ADP + H(+) [RHEA:10272]
  1,2-di-(9Z-octadecenoyl)-sn-glycerol + ATP = 1,2-di-(9Z-octadecenoyl)-sn-glycero-3-phosphate + ADP + H(+) [RHEA:40327]
  1-octadecanoyl-2-(9Z,12Z)-octadecadienoyl-sn-glycerol + ATP = 1-octadecanoyl-2-(9Z,12Z-octadecadienoyl)-sn-glycero-3-phosphate + ADP + H(+) [RHEA:40339]
  1-eicosanoyl-2-(5Z,8Z,11Z,14Z)-eicosatetraenoyl-sn-glycerol + ATP = 1-eicosanoyl-2-(5Z,8Z,11Z,14Z)-eicosatetraenoyl-sn-glycero-3-phosphate + ADP + H(+) [RHEA:40331]
  1,2-di-(5Z,8Z,11Z,14Z)-eicosatetraenoyl-sn-glycerol + ATP = 1,2-di-(5Z,8Z,11Z,14Z)-eicosatetraenoyl-sn-glycero-3-phosphate + ADP + H(+) [RHEA:40351]
  1-hexadecanoyl-2-(5Z,8Z,11Z,14Z-eicosatetraenoyl)-sn-glycerol + ATP = 1-hexadecanoyl-2-(5Z,8Z,11Z,14Z-eicosatetraenoyl)-sn-glycero-3-phosphate + ADP + H(+) [RHEA:40335]
  1,2-di-(9Z,12Z-octadecadienoyl)-sn-glycerol + ATP = 1,2-di-(9Z,12Z-octadecadienoyl)-sn-glycero-3-phosphate + ADP + H(+) [RHEA:40355]
Member: diacylglycerol kinase (ATP) (EC 2.7.1.107); ceramide kinase (EC 2.7.1.138); acylglycerol kinase (EC 2.7.1.94). Genes: Agk (EUBBOU_R12655, A0A7K8X437)
  1,2-di-(9Z-octadecenoyl)-sn-glycerol + ATP = 1,2-di-(9Z-octadecenoyl)-sn-glycero-3-phosphate + ADP + H(+) [RHEA:40327]
  a 1,2-diacyl-sn-glycerol + ATP = a 1,2-diacyl-sn-glycero-3-phosphate + ADP + H(+) [RHEA:10272]
  a 2-acylglycerol + ATP = a 2-acyl-sn-glycerol 3-phosphate + ADP + H(+) [RHEA:39847]
  an N-acylsphing-4-enine + ATP = an N-acylsphing-4-enine 1-phosphate + ADP + H(+) [RHEA:17929]
  a 1-acyl-sn-glycerol + ATP = a 1-acyl-sn-glycero-3-phosphate + ADP + H(+) [RHEA:33747]
  1-(5Z,8Z,11Z,14Z-eicosatetraenoyl)-sn-glycerol + ATP = 1-(5Z,8Z,11Z,14Z-eicosatetraenoyl)-sn-glycero-3-phosphate + ADP + H(+) [RHEA:43328]
  a monoacylglycerol + ATP = a monoacyl-sn-glycero-3-phosphate + ADP + H(+) [RHEA:19293]
  1-(9Z-octadecenoyl)-sn-glycerol + ATP = 1-(9Z-octadecenoyl)-sn-glycero-3-phosphate + ADP + H(+) [RHEA:41079]
  1-hexadecanoyl-sn-glycerol + ATP = 1-hexadecanoyl-sn-glycero-3-phosphate + ADP + H(+) [RHEA:43308]
  N-(hexanoyl)sphing-4-enine + ATP = N-hexanoylsphing-4-enine 1-phosphate + ADP + H(+) [RHEA:43312]
  2-(5Z,8Z,11Z,14Z-eicosatetraenoyl)-glycerol + ATP = 2-(5Z,8Z,11Z,14Z-eicosatetraenoyl)-sn-glycero-3-phosphate + ADP + H(+) [RHEA:43316]
Member: diacylglycerol kinase (ATP) (EC 2.7.1.107). Genes: Dgkb_0 (EUBBOU_R09758, A0A7K8Y2F6)
  1,2-di-(9Z-octadecenoyl)-sn-glycerol + ATP = 1,2-di-(9Z-octadecenoyl)-sn-glycero-3-phosphate + ADP + H(+) [RHEA:40327]
  a 1,2-diacyl-sn-glycerol + ATP = a 1,2-diacyl-sn-glycero-3-phosphate + ADP + H(+) [RHEA:10272]
  1-octadecanoyl-2-(5Z,8Z,11Z,14Z-eicosatetraenoyl)-sn-glycerol + ATP = 1-octadecanoyl-2-(5Z,8Z,11Z,14Z-eicosatetraenoyl)-sn-glycero-3-phosphate + ADP + H(+) [RHEA:40323]
  1,2-didecanoyl-sn-glycerol + ATP = 1,2-didecanoyl-sn-glycero-3-phosphate + ADP + H(+) [RHEA:43428]

Pathway: glycerolipid metabolism (lipid metabolism) in Eubucco bourcierii.
